Organism: Solanum pennellii
Source: PlantRegMap
Method: promoter scan with the factor's binding motif, no further support

Genes with the motif in their promoter (401):
Sopen00g001440, Sopen00g001490, Sopen00g001550, Sopen00g001780, Sopen00g002230, Sopen00g003760, Sopen00g003780, Sopen00g004680, Sopen00g005050, Sopen00g005880, Sopen00g006210, Sopen00g006280, Sopen00g007440, Sopen00g012160, Sopen00g013270, Sopen01g005540, Sopen01g006350, Sopen01g007320, Sopen01g007930, Sopen01g008440, Sopen01g010320, Sopen01g011040, Sopen01g011070, Sopen01g011650, Sopen01g011980,
Sopen01g012670, Sopen01g012850, Sopen01g014440, Sopen01g014600, Sopen01g015410, Sopen01g015860, Sopen01g016120, Sopen01g018300, Sopen01g018860, Sopen01g019730, Sopen01g021490, Sopen01g021530, Sopen01g022600, Sopen01g023680, Sopen01g023760, Sopen01g024640, Sopen01g026800, Sopen01g026850, Sopen01g027990, Sopen01g030920, Sopen01g031120, Sopen01g034270, Sopen01g036030, Sopen01g037780, Sopen01g039820,
Sopen01g044130, Sopen01g047240, Sopen01g047250, Sopen01g050650, Sopen01g051700, Sopen01g053580, Sopen02g001020, Sopen02g001360, Sopen02g001680, Sopen02g002850, Sopen02g003430, Sopen02g004340, Sopen02g008440, Sopen02g009090, Sopen02g009670, Sopen02g010460, Sopen02g011090, Sopen02g011200, Sopen02g013790, Sopen02g014700, Sopen02g015530, Sopen02g017660, Sopen02g018470, Sopen02g018650, Sopen02g019710,
Sopen02g021080, Sopen02g022050, Sopen02g022770, Sopen02g023530, Sopen02g024060, Sopen02g025740, Sopen02g029240, Sopen02g029520, Sopen02g031710, Sopen02g034400, Sopen02g034980, Sopen02g035550, Sopen02g036580, Sopen02g038760, Sopen02g039170, Sopen03g001890, Sopen03g002680, Sopen03g003940, Sopen03g006970, Sopen03g007020, Sopen03g009270, Sopen03g013190, Sopen03g015260, Sopen03g015830, Sopen03g015890,
Sopen03g016870, Sopen03g016880, Sopen03g016950, Sopen03g018040, Sopen03g018360, Sopen03g019460, Sopen03g019470, Sopen03g019750, Sopen03g022170, Sopen03g022420, Sopen03g023480, Sopen03g024640, Sopen03g024670, Sopen03g025220, Sopen03g027480, Sopen03g028040, Sopen03g028420, Sopen03g028640, Sopen03g030090, Sopen03g031880, Sopen03g032850, Sopen03g033080, Sopen03g033890, Sopen03g036750, Sopen03g039530,
Sopen03g039920, Sopen03g041710, Sopen04g002260, Sopen04g003410, Sopen04g006850, Sopen04g007350, Sopen04g008300, Sopen04g009630, Sopen04g009720, Sopen04g009760, Sopen04g009980, Sopen04g010110, Sopen04g010390, Sopen04g010630, Sopen04g011000, Sopen04g011180, Sopen04g014740, Sopen04g015620, Sopen04g015930, Sopen04g016200, Sopen04g016580, Sopen04g017710, Sopen04g017780, Sopen04g017790, Sopen04g019760,
Sopen04g020070, Sopen04g020110, Sopen04g020280, Sopen04g021400, Sopen04g022460, Sopen04g022830, Sopen04g024040, Sopen04g024300, Sopen04g024490, Sopen04g026150, Sopen04g029180, Sopen04g030850, Sopen04g033570, Sopen04g033810, Sopen04g035510, Sopen04g036600, Sopen05g001670, Sopen05g005240, Sopen05g005760, Sopen05g007630, Sopen05g009020, Sopen05g009860, Sopen05g010860, Sopen05g011880, Sopen05g012310,
Sopen05g012830, Sopen05g014150, Sopen05g014320, Sopen05g014480, Sopen05g015140, Sopen05g015380, Sopen05g017420, Sopen05g019460, Sopen05g019610, Sopen05g019920, Sopen05g020250, Sopen05g023130, Sopen05g023620, Sopen05g025370, Sopen05g025460, Sopen05g026020, Sopen05g026550, Sopen05g026610, Sopen05g027960, Sopen05g028620, Sopen05g032180, Sopen05g032980, Sopen06g001550, Sopen06g002110, Sopen06g004630,
Sopen06g005280, Sopen06g007160, Sopen06g007460, Sopen06g007590, Sopen06g008410, Sopen06g011180, Sopen06g012540, Sopen06g012550, Sopen06g013670, Sopen06g014420, Sopen06g018310, Sopen06g021630, Sopen06g021640, Sopen06g022160, Sopen06g022690, Sopen06g022840, Sopen06g025090, Sopen06g026380, Sopen06g027380, Sopen06g030490, Sopen06g032200, Sopen06g033930, Sopen06g035570, Sopen06g035770, Sopen07g001710,
Sopen07g003010, Sopen07g003630, Sopen07g004070, Sopen07g005220, Sopen07g005780, Sopen07g006150, Sopen07g010260, Sopen07g011060, Sopen07g012220, Sopen07g013440, Sopen07g013500, Sopen07g013750, Sopen07g014130, Sopen07g014310, Sopen07g015190, Sopen07g016230, Sopen07g016420, Sopen07g017910, Sopen07g018410, Sopen07g018750, Sopen07g019470, Sopen07g019640, Sopen07g021320, Sopen07g024220, Sopen07g030740,
Sopen07g031510, Sopen07g032710, Sopen07g033690, Sopen08g001340, Sopen08g006980, Sopen08g007570, Sopen08g007900, Sopen08g008100, Sopen08g008510, Sopen08g008520, Sopen08g009430, Sopen08g010230, Sopen08g011110, Sopen08g011180, Sopen08g011620, Sopen08g012510, Sopen08g012580, Sopen08g013130, Sopen08g013750, Sopen08g014390, Sopen08g014540, Sopen08g014890, Sopen08g015600, Sopen08g016480, Sopen08g016870,
Sopen08g017780, Sopen08g018920, Sopen08g019040, Sopen08g019110, Sopen08g020100, Sopen08g020530, Sopen08g022540, Sopen08g023640, Sopen08g024320, Sopen08g028150, Sopen08g029670, Sopen09g001730, Sopen09g002760, Sopen09g004510, Sopen09g005250, Sopen09g005340, Sopen09g005810, Sopen09g006050, Sopen09g007700, Sopen09g008200, Sopen09g008440, Sopen09g011340, Sopen09g011430, Sopen09g011920, Sopen09g012310,
Sopen09g012410, Sopen09g012540, Sopen09g013270, Sopen09g015110, Sopen09g016380, Sopen09g016700, Sopen09g016970, Sopen09g017240, Sopen09g017860, Sopen09g019210, Sopen09g019740, Sopen09g022300, Sopen09g023420, Sopen09g025610, Sopen09g025860, Sopen09g026350, Sopen09g027410, Sopen09g028460, Sopen09g028540, Sopen09g028560, Sopen09g030650, Sopen09g032570, Sopen09g036460, Sopen10g001660, Sopen10g002120,
Sopen10g004510, Sopen10g010260, Sopen10g010560, Sopen10g011340, Sopen10g011350, Sopen10g013610, Sopen10g014880, Sopen10g015960, Sopen10g018680, Sopen10g018850, Sopen10g019870, Sopen10g020570, Sopen10g020580, Sopen10g021800, Sopen10g022690, Sopen10g025570, Sopen10g025610, Sopen10g026210, Sopen10g029640, Sopen10g032080, Sopen10g033150, Sopen10g034020, Sopen10g035510, Sopen11g007540, Sopen11g008500,
Sopen11g012220, Sopen11g012630, Sopen11g013250, Sopen11g013370, Sopen11g016020, Sopen11g017710, Sopen11g018450, Sopen11g018710, Sopen11g018730, Sopen11g019010, Sopen11g019450, Sopen11g020110, Sopen11g020340, Sopen11g022300, Sopen11g022960, Sopen11g023480, Sopen11g023820, Sopen11g026350, Sopen11g029440, Sopen11g029970, Sopen12g003710, Sopen12g004160, Sopen12g004550, Sopen12g005270, Sopen12g008520,
Sopen12g010010, Sopen12g010290, Sopen12g012320, Sopen12g012500, Sopen12g012940, Sopen12g013660, Sopen12g015270, Sopen12g015370, Sopen12g015680, Sopen12g015830, Sopen12g016170, Sopen12g017080, Sopen12g018280, Sopen12g018870, Sopen12g020830, Sopen12g021670, Sopen12g022230, Sopen12g023590, Sopen12g026170, Sopen12g026580, Sopen12g027200, Sopen12g027970, Sopen12g029420, Sopen12g030410, Sopen12g032440,
Sopen12g032720

Regulon: Sopen01g045470 targets
